One subsystem of EMBL GEMs Rhodobacter sphaeroides 2 4 1 2 4 1 ATCC BAA 808, a genome-scale metabolic model of Rhodobacter sphaeroides 2 4 1 2 4 1 ATCC BAA 808: 9 reactions and 6 genes.
The model file names no subsystems; reactions are grouped by the subsystem or pathway that their identifiers have in BiGG, VMH, KEGG or MetaCyc, so a group may be only a fragment of its pathway.

1. Aldehyde dehydrogenase  propanal  NAD
   H2O + NAD+ + Propanal → 2 H+ + NADH + Propionate (n-C3:0)  (cytosol)
   Genes: YP_355248.1

2. FORAMD, EC 3.5.1.49
   H2O + Formamide → Formate + Ammonium  (cytosol)
   Genes: YP_354874.1

3. Galactarate dehydratase, EC 4.2.1.42
   D Galactarate → H2O + 5 Dehydro 4 deoxy D glucarate  (cytosol)
   Genes: YP_351656.1

4. 5 dehydro 4 deoxyglucarate aldolase, EC 4.1.2.20
   5 Dehydro 4 deoxy D glucarate → Pyruvate + 2 Hydroxy 3 oxopropanoate  (cytosol)

5. 2 hydroxy 3 oxopropionate reductase  NAD, EC 1.1.1, 1.1.1.60
   (R)-Glycerate + NAD+ ⇌ H+ + NADH + 2 Hydroxy 3 oxopropanoate  (cytosol)
   Genes: YP_352865.2

6. Inositol catabolic reactions  lumped
   ATP + 2-Inosose → ADP + Dihydroxyacetone phosphate + 2 H+ + Malonate semialdehyde  (cytosol)

7. Methyl cis aconitase
   2-Methylcitrate ⇌ Methylisocitrate  (cytosol)

8. Maltodextrin glucosidase  dextrin
   2 H2O + Dextrin → 2 D-Glucose  (cytosol)
   Genes: YP_354452.1

9. Tartrate decarboxylase, EC 4.1.1.73
   H+ + L-tartrate → CO2 + (R)-Glycerate  (cytosol)
   Genes: YP_345175.1

Subsystem: Carbohydrates and related molecules